Organism: Lotus japonicus
Source: MapMan bin assignment (MapMan store resource 543)

Genes assigned to this bin (1):
- lotjagi1g1v0578200

MapMan bin: Vesicle trafficking > multi-pathway trafficking regulation > vesicle tethering > RAB-GTPase membrane association > RAB-GDI displacement factor (GDF) activities > A-class Rab-GDF protein
Identifier: 22.5.2.4.3.1
Parent bin: Vesicle trafficking > multi-pathway trafficking regulation > vesicle tethering > RAB-GTPase membrane association > RAB-GDI displacement factor (GDF) activities
